L-valine degradation in Cryobacterium suzukii

Class: Amino-acid degradation. Proteins placed by automatic annotation (unreviewed entries).

Member: 3-hydroxyisobutyrate dehydrogenase (EC 1.1.1.31). Genes: mmsB (E3T39_04120, A0A4R9AJ99)
  3-hydroxy-2-methylpropanoate + NAD(+) = 2-methyl-3-oxopropanoate + NADH + H(+) [RHEA:17681]
